A KEGG organism pathway
Organism: Tritonibacter mobilis (Prokaryotes > Bacteria > Alphaproteobacteria > Tritonibacter)
Derived from the reference map by orthology, which does not show that the pathway is active here.

Reactions
Palmitoyl-CoA => Hexadecanoic acid. Palmitoyl-CoA + H2O <=> CoA + Hexadecanoic acid (R01274, EC 3.1.2.2, 3.1.2.-). Catalysed by acyl-CoA thioesterase I: K529_002500; acyl-CoA thioesterase: K529_009125.

This pathway is Biosynthesis of unsaturated fatty acids - Tritonibacter mobilis.
KEGG pathway rmb01040
Class: Metabolism > Lipid metabolism
